Glycerol fermentation in Rhizophagus clarus

Class: Polyol metabolism. Proteins placed by automatic annotation (unreviewed entries).

Sub-pathway: glycerone phosphate from glycerol (oxidative route)
Step 2 of 2: glycerone kinase (EC 2.7.1.29); triokinase (EC 2.7.1.28). Genes: RclHR1_06490014 (A0A2Z6SIY4)
  dihydroxyacetone + ATP = dihydroxyacetone phosphate + ADP + H(+) [RHEA:15773]
  D-glyceraldehyde + ATP = D-glyceraldehyde 3-phosphate + ADP + H(+) [RHEA:13941]
